One subsystem of EMBL GEMs Pandoraea pnomenusa DSM 16536, a genome-scale metabolic model of Pandoraea pnomenusa DSM 16536: 7 reactions and 8 genes.
The model file names no subsystems; reactions are grouped by the subsystem or pathway that their identifiers have in BiGG, VMH, KEGG or MetaCyc, so a group may be only a fragment of its pathway.

1. 4 Hydroxyphenylpyruvateoxygen oxidoreductase, EC 1.13.11.27
   3-(4-Hydroxyphenyl)pyruvate + O2 -> CO2 + Homogentisate  (cytosol)
   Genes: hppD [WP_023597628_1]

2. Homogentisateoxygen 1 2 oxidoreductase  decyclizing, EC 1.13.11.5
   O2 + Homogentisate -> H+ + 4 Maleylacetoacetate  (cytosol)
   Genes: WP_023595807.1

3. Maleylacetoacetate isomerase, EC 5.2.1.2
   4 Maleylacetoacetate -> 4 Fumarylacetoacetate  (cytosol)
   Genes: maiA [WP_023597671_1]

4. Fumarylacetoacetase, EC 3.7.1.2
   H2O + 4 Fumarylacetoacetate -> Acetoacetate + Fumarate + H+  (cytosol)
   Genes: WP_025249098.1

5. 5 carboxymethyl 2 hydroxymuconate delta isomerase, EC 5.3.3.10
   5-Carboxymethyl-2-hydroxymuconate -> 5-Carboxy-2-oxohept-3-enedioate  (cytosol)

6. 2-hydroxyhepta-2,4-diene-1,7-dioate isomerase
   2-Hydroxyhepta-2-4-dienedioate <-> 2-Oxohept-3-ene-1,7-dioate  (cytosol)
   Genes: X636_RS12725 [WP_023874415_1] or WP_038617217.1 or WP_038620360.1

7. 2-oxo-hept-3-ene-1,7-dioate hydratase, EC 4.2.1.-
   H2O + 2-Oxohept-3-ene-1,7-dioate -> 2,4-Dihydroxyhept-2-enedioate  (cytosol)
   Genes: WP_025250169.1

Subsystem: Tyrosine metabolism